# F511_02216 targets

Organism: Dorcoceras hygrometricum
Source: PlantRegMap
Method: promoter motif matches that lie in conserved elements or pass the FunTFBS conservation filter

Targets with a functional binding site (FunTFBS) (20):
F511_00381, F511_03360, F511_05435, F511_05855, F511_06774, F511_12207, F511_13372, F511_13658, F511_14007, F511_18413, F511_21979, F511_22518, F511_24162, F511_24387, F511_26922, F511_30245, F511_33986, F511_35897, F511_38657, F511_41378

Targets with a motif in a conserved element (171):
F511_05379, F511_18737, F511_40331, F511_20336, F511_05742, F511_15898, F511_02195, F511_01549, F511_01861, F511_31211, F511_40541, F511_07008, F511_06897, F511_19557, F511_22322, F511_19243, F511_06853, F511_32243, F511_22068, F511_22807, F511_02063, F511_16237, F511_14328, F511_41631, F511_10903,
F511_03062, F511_01055, F511_23353, F511_10892, F511_12153, F511_32730, F511_16249, F511_03139, F511_01249, F511_01231, F511_06695, F511_32731, F511_30320, F511_18361, F511_08982, F511_38145, F511_32975, F511_27874, F511_18587, F511_04800, F511_26518, F511_05831, F511_20143, F511_27073, F511_40241,
F511_20894, F511_41725, F511_15054, F511_10799, F511_25775, F511_10640, F511_40143, F511_33848, F511_02829, F511_27071, F511_07797, F511_18961, F511_00974, F511_24914, F511_28696, F511_32004, F511_00275, F511_36049, F511_25975, F511_21671, F511_12879, F511_09276, F511_12075, F511_04060, F511_02179,
F511_12503, F511_26019, F511_01064, F511_28443, F511_02431, F511_02318, F511_23462, F511_26102, F511_10588, F511_18738, F511_16146, F511_05795, F511_28865, F511_24170, F511_41499, F511_06854, F511_01725, F511_04681, F511_01187, F511_31633, F511_32454, F511_19701, F511_10406, F511_24108, F511_00309,
F511_42826, F511_05981, F511_19826, F511_01911, F511_25537, F511_17231, F511_10313, F511_11820, F511_34495, F511_28134, F511_20766, F511_28317, F511_09300, F511_35633, F511_00413, F511_26184, F511_29118, F511_30272, F511_08794, F511_37258, F511_03673, F511_01909, F511_34601, F511_16871, F511_26073,
F511_14447, F511_01051, F511_00444, F511_26294, F511_01441, F511_12859, F511_02270, F511_11364, F511_39774, F511_12376, F511_12516, F511_05198, F511_24741, F511_33471, F511_36529, F511_06742, F511_39123, F511_21219, F511_05708, F511_33990, F511_04831, F511_09757, F511_33368, F511_12501, F511_26447,
F511_24932, F511_29136, F511_00971, F511_21495, F511_01846, F511_13740, F511_39150, F511_39477, F511_30166, F511_14386, F511_17139, F511_21467, F511_24890, F511_07796, F511_07275, F511_06014, F511_27630, F511_32746, F511_24742, F511_02226, F511_00074
